Glycine and Serine Metabolism in Rhodoblastus acidophilus DSM 137
Subsystem of EMBL GEMs Rhodoblastus acidophilus DSM 137, a genome-scale metabolic model of Rhodoblastus acidophilus DSM 137. It holds 8 reactions and 9 genes.
The model file names no subsystems; reactions are grouped by the subsystem or pathway that their identifiers have in BiGG, VMH, KEGG or MetaCyc, so a group may be only a fragment of its pathway.

- NADP+ + D-Serine <=> 2-Aminomalonate semialdehyde + H+ + NADPH in the cytosol. D-serine dehydrogenase, encoded by WP_088522416.1.
- NADP+ + L-Serine <=> 2-Aminomalonate semialdehyde + H+ + NADPH in the cytosol. L-serine dehydrogenase (EC 1.1.1.276), encoded by WP_088519130.1 or WP_088522416.1.
- ATP + (R)-Glycerate => D-Glycerate 2-phosphate + ADP + H+ in the cytosol. Glycerate kinase (EC 2.7.1.31), encoded by WP_088518955.1.
- 3-Phospho-D-glycerate + NAD+ => 3-Phosphohydroxypyruvate + H+ + NADH in the cytosol. Phosphoglycerate dehydrogenase (EC 1.1.1.95), encoded by WP_088518847.1 or WP_088520080.1 or WP_088521926.1.
- 3-Phosphohydroxypyruvate + L-Glutamate => 2-Oxoglutarate + O-Phospho-L-serine in the cytosol. Phosphoserine transaminase (EC 2.6.1.52), encoded by WP_088521925.1.
- H2O + O-Phospho-L-serine => Phosphate + L-Serine in the cytosol. Phosphoserine phosphatase (L-serine) (EC 3.1.3.3), encoded by WP_088519311.1.
- L-Serine + 5,6,7,8-Tetrahydrofolate <=> Glycine + H2O + 5,10-Methylenetetrahydrofolate in the cytosol. Glycine hydroxymethyltransferase, reversible (EC 2.1.2.1), encoded by WP_088522194.1.
- Acetyl-CoA + Glycine <=> L-2-Amino-3-oxobutanoate + CoA in the cytosol. Glycine C-acetyltransferase (EC 2.3.1.37), no gene assigned.

Genes: WP_088522416.1, WP_088522194.1, WP_088518955.1, WP_088519130.1, WP_088518847.1, WP_088520080.1, WP_088521926.1, WP_088521925.1, WP_088519311.1